Organism: Oryza sativa Japonica Group
Source: MapMan bin assignment (MapMan store resource 541)

Arsenate reductase (2):
LOC4349283, LOC4331335

Arsenate reductase (2):
LOC4327988, LOC4335304

Glutathione-mediated detoxification (5):
LOC4332455 LOC4332456 LOC4338799 LOC4339838 LOC_Os03g17460

Vacuolar sequestration (1):
LOC4337027

MapMan bin: External stimuli response > toxic compounds > arsenic
Identifier: 26.7.2
Parent bin: External stimuli response > toxic compounds
Child terms with annotated genes: External stimuli response > toxic compounds > arsenic > arsenate reductase (ACR2) (2); External stimuli response > toxic compounds > arsenic > arsenate reductase (HAC1) (2); External stimuli response > toxic compounds > arsenic > glutathione-mediated detoxification (5); External stimuli response > toxic compounds > arsenic > vacuolar sequestration (1)
